(R)-mevalonate biosynthesis in Eubucco bourcierii

Class: Metabolic intermediate biosynthesis. Proteins placed by automatic annotation (unreviewed entries).

Sub-pathway: (R)-mevalonate from acetyl-CoA
Step 2 of 3: hydroxymethylglutaryl-CoA synthase (EC 2.3.3.10). Genes: Hmgcs2 (EUBBOU_R04824, A0A7K8X9X6), Hmgcs1 (EUBBOU_R14344, A0A7K8XUT9)
  acetoacetyl-CoA + acetyl-CoA + H2O = (3S)-3-hydroxy-3-methylglutaryl-CoA + CoA + H(+) [RHEA:10188]
Step 3 of 3: hydroxymethylglutaryl-CoA reductase (NADPH) (EC 1.1.1.34). Genes: Hmgcr (EUBBOU_R14865, A0A7K8X0Y4)
  (R)-mevalonate + 2 NADP(+) + CoA = (3S)-3-hydroxy-3-methylglutaryl-CoA + 2 NADPH + 2 H(+) [RHEA:15989]
